Glycolysis in Anaeromyxobacter dehalogenans 2CP-1

Class: Carbohydrate degradation. Proteins placed by automatic annotation (unreviewed entries).

Sub-pathway: D-glyceraldehyde 3-phosphate from glycerone phosphate
Step 1 of 1: triose-phosphate isomerase (EC 5.3.1.1). Genes: tpiA (A2cp1_2423, B8JBD4)
  D-glyceraldehyde 3-phosphate = dihydroxyacetone phosphate [RHEA:18585]

Sub-pathway: pyruvate from D-glyceraldehyde 3-phosphate
Step 3 of 5: phosphoglycerate mutase (2,3-diphosphoglycerate-dependent) (EC 5.4.2.11); phosphoglycerate mutase (2,3-diphosphoglycerate-independent) (EC 5.4.2.12). Genes: gpmI (A2cp1_0257, B8J918)
  (2R)-2-phosphoglycerate = (2R)-3-phosphoglycerate [RHEA:15901]
Step 5 of 5: pyruvate kinase (EC 2.7.1.40). Genes: A2cp1_4390 (B8JCI7)
  pyruvate + ATP = phosphoenolpyruvate + ADP + H(+) [RHEA:18157]

Not placed at a step:
Other members. Genes: A2cp1_1871 (B8J723)
